Nutrient uptake > nitrogen assimilation > nitrate uptake system > regulatory factor (NRT3)
Trochodendron aralioides, MapMan bin assignment (PLAZA 5.0)

Identifier: 25.1.2.6
Parent bin: Nutrient uptake > nitrogen assimilation > nitrate uptake system

Genes assigned to this bin (3):
- TAR629G2355
- TAR371G0478
- TAR622G0418
